sphingolipid biosynthesis (plants)

Organism: Amaranthus hypochondriacus
Source: AhypochondriacusCyc enzyme list, placed on PMN pathways by enzyme name (computationally predicted pathway/genome database)

Reactions in order:
1. H+ + L-serine + palmitoyl-CoA => CO2 + 3-dehydrosphinganine + coenzyme A (EC 2.3.1.50; SERINE-C-PALMITOYLTRANSFERASE-RXN)
   enzyme: serine palmitoyltransferase, encoded by AH000242, AH001410, AH017371, AH002961
2. 3-dehydrosphinganine + NADPH + H+ => sphinganine + NADP+ (EC 1.1.1.102; 3-DEHYDROSPHINGANINE-REDUCTASE-RXN)
   enzyme: 3-ketodihydrosphingosine reductase, encoded by AH016173
3. sphinganine + an acyl-CoA => a dihydroceramide + coenzyme A + H+ (EC 2.3.1.24; RXN-7792)
   no enzyme is linked to this step in the database
4. a dihydroceramide + a sterol 3-glucoside => a β-D-glucosyl-N-acylsphinganine + a sterol (EC 2.4.1; RXN-7801)
   no enzyme is linked to this step in the database
5. UDP-α-D-glucose + a dihydroceramide => a β-D-glucosyl-N-acylsphinganine + UDP + H+ (EC 2.4.1.80; RXN-7793)
   no enzyme is linked to this step in the database
   follows step 3
6. a β-D-glucosyl-N-acylsphinganine + dioxygen + 2 ferrocytochrome b5 + 2 H+ => a β-D-glucosyl-N-acylsphingosine + 2 ferricytochrome b5 + 2 H2O (EC 1.14.19.17; RXN-11341)
   no enzyme is linked to this step in the database
   follows step 4
7. a dihydroceramide + dioxygen + 2 ferrocytochrome b5 + 2 H+ => a (C18)-phytoceramide + H2O + 2 ferricytochrome b5 (EC 1.14.18.5; RXN-14250)
   enzyme: sphingolipid 4-monooxygenase, encoded by AH005070, AH004391
   follows step 3
8. a (C18)-phytoceramide + dioxygen + 2 ferrocytochrome b5 + 2 H+ => an (8E)-4-hydroxysphing-8-enine ceramide + 2 ferricytochrome b5 + 2 H2O (EC 1.14.19.29; RXN-7798)
   no enzyme is linked to this step in the database
9. a dihydroceramide + ATP => a dihydroceramide 1-phosphate + ADP + H+ (EC 2.7.1.138; RXN-7799)
   enzyme: Ceramide kinase, encoded by AH012162
   follows step 3
10. a dihydroceramide + dioxygen + 2 ferrocytochrome b5 + 2 H+ => a (2'R)-2'-hydroxydihydroceramide + 2 ferricytochrome b5 + H2O (EC 1.14.18.7; RXN-7796)
   no enzyme is linked to this step in the database
   follows step 3
11. a 1-phosphatidyl-1D-myo-inositol + a dihydroceramide => an inositol phosphodihydroceramide + a 1,2-diacyl-sn-glycerol (EC 2.7.1; RXN-7795)
   enzyme: inositolphosphorylceramide synthase, encoded by AH013542, AH022047, AH008523
   follows step 3
12. sphinganine + ATP => H+ + sphinganine 1-phosphate + ADP (EC 2.7.1.91; SPHINGANINE-KINASE-RXN)
   enzyme: sphinganine kinase, encoded by AH015122, AH021597, AH007331
   follows step 2
13. sphinganine + dioxygen + 2 ferrocytochrome b5 + 2 H+ => phytosphingosine + H2O + 2 ferricytochrome b5 (EC 1.14.18.5; RXN3O-1380)
   no enzyme is linked to this step in the database
   follows step 2

Genes (14): AH000242, AH001410, AH017371, AH002961, AH016173, AH005070, AH004391, AH012162, AH013542, AH022047, AH008523, AH015122, AH021597, AH007331

Identifier: PWY-5129
Synonyms: ceramide biosynthesis (plants)
Pathway class: Sphingolipid Biosynthesis
Evidence in the reference record: computational

Summary (from the reference record of this pathway):
General Background Sphingolipids are ubiquitous components of eukaryotic cells. They are composed of a long-chain base (amino alcohol), an amide linked fatty acyl chain, and a polar head. The predominant long-chain bases in plants are C18 amino alcohols, with sphinganine, 4-hydroxysphinganine, and 4-hydroxy-8-sphingenine being the prevalent long-chain bases. Whilst, the prevalent long-chain bases of many mammalian sphingolipids, sphingosine (4-sphingenine), is found only in trace amounts in plants. The predominant fatty acyl chains in plants are alpha-hydroxy fatty acids, with saturated C22 to C26 hydroxy fatty acyl chains, especially 2-hydroxylignoceric acid, are the most common ones. Ceramide (without a polar head group), glucosylceramide, and derivatives of inositolphosphorylceramide are the predominant plant sphingolipids. Sphingomyelin, which has phosphocholine as the polar head group and is the major phosphosphingolipid in animals, has not been detected in plants. On the other hand, yeast contains exclusively inositolphosphorylceramides. Species- and tissue-specific diversity of the long-chain base and fatty acyl chain exists in plant glucosylceramides. In general, seed glucosylceramides are enriched with dihydroxy long-chain bases and C16 to C20 saturated hydroxy fatty acids. In contrast, leaves are enriched with trihydroxy long-chain bases and very long-chain (C20 to C26) saturated and monoenoic hydroxy fatty acids. Monoenoic hydroxyl fatty acids are predominantly found in glucosylceramides from cold hardy crops and Arabidopsis. It is estimated that sphingolipids account for up to 10% of total lipids in plants. Glucosylceramide is the major sphingolipid. It is a significant lipid component of the plant cell plasma and tonoplast. While our knowledge of sphingolipid functions are mainly learned from studies in mammals and yeast, plant sphingolipids are thought to serve as membrane structural components and signal molecules. About This Pathway Two mechanisms were shown for ceramide formation via condensation of a fatty acyl group with the amino group of a long chain base. One utilizes acyl-CoAs and is catalyzed by sphinganine N-acyltransferase, the other uses free fatty acids by ceramide synthase. The sphinganine N-acyltransferase route is most likely the major route in plants. The relative activity of sphinganine N-acyltransferase using acyl-CoA of varying chain length from 16 to 24 carbons parallel the distribution of fatty acyl chains in glucosylceramides from different plant sources. It suggests that sphinganine N-acyltransferase plays a key role in determining the respective acyl chain composition of naturally occurring plant glucosylceramides. Although hydroxylation of the long chain base can occur with free sphinganine, hydroxylation and desaturation of long chain bases, as well as alpha-hydroxylation of fatty acyl chains, occur primarily after the formation of ceramides.
